Organism: Paraglaciecola arctica BSs20135. Proteins placed by automatic annotation (unreviewed entries).

Member: enoyl-CoA hydratase (EC 4.2.1.17); 3-hydroxyacyl-CoA dehydrogenase (EC 1.1.1.35); 3-hydroxybutyryl-CoA epimerase (EC 5.1.2.3); Delta(3)-Delta(2)-enoyl-CoA isomerase (EC 5.3.3.8). Genes: fadB (GARC_2233, K6Z6X0)
  a (3S)-3-hydroxyacyl-CoA = a (2E)-enoyl-CoA + H2O [RHEA:16105]
  a (3S)-3-hydroxyacyl-CoA + NAD(+) = a 3-oxoacyl-CoA + NADH + H(+) [RHEA:22432]
  a 4-saturated-(3S)-3-hydroxyacyl-CoA = a (3E)-enoyl-CoA + H2O [RHEA:20724]
  (3S)-3-hydroxybutanoyl-CoA = (3R)-3-hydroxybutanoyl-CoA [RHEA:21760]
  a (3E)-enoyl-CoA = a 4-saturated (2E)-enoyl-CoA [RHEA:45228]
  a (3Z)-enoyl-CoA = a 4-saturated (2E)-enoyl-CoA [RHEA:45900]
Member: long-chain-acyl-CoA dehydrogenase (EC 1.3.8.8); medium-chain acyl-CoA dehydrogenase (EC 1.3.8.7). Genes: fadE (GARC_1358, K6XCI9), fadE (GARC_3485, K6ZAH7)
  a long-chain 2,3-saturated fatty acyl-CoA + oxidized [electron-transfer flavoprotein] + H(+) = a long-chain (2E)-enoyl-CoA + reduced [electron-transfer flavoprotein] [RHEA:17721]
  a medium-chain 2,3-saturated fatty acyl-CoA + oxidized [electron-transfer flavoprotein] + H(+) = a medium-chain (2E)-enoyl-CoA + reduced [electron-transfer flavoprotein] [RHEA:14477]
Member: acetyl-CoA C-acyltransferase (EC 2.3.1.16). Genes: fadA (GARC_2234, K6Y5F6), fadI (GARC_1916, K6YQJ1)
  an acyl-CoA + acetyl-CoA = a 3-oxoacyl-CoA + CoA [RHEA:21564]
Member: 3-hydroxyacyl-CoA dehydrogenase (EC 1.1.1.35). Genes: fadJ (GARC_1917, K6XE27), fadN (GARC_2770, K6Z8F7)
  a (3S)-3-hydroxyacyl-CoA + NAD(+) = a 3-oxoacyl-CoA + NADH + H(+) [RHEA:22432]
Other members. Genes: paaG (GARC_3925, K6YRV1)

Pathway: fatty acid beta-oxidation (lipid metabolism) in Paraglaciecola arctica BSs20135.
